Lipopolysaccharide Biosynthesis / Recycling in Janibacter melonis CD11 4
Subsystem of EMBL GEMs Janibacter melonis CD11 4, a genome-scale metabolic model of Janibacter melonis CD11 4. It holds 4 reactions.
The model file names no subsystems; reactions are grouped by the subsystem or pathway that their identifiers have in BiGG, VMH, KEGG or MetaCyc, so a group may be only a fragment of its pathway.

1. Galactosyltransferase LPS O antigen biosynthesis (OGLT)
   Undecaprenyl phosphate + UDPgalactose => UMP + Undecaprenyl-diphosphate-galactose  (cytosol)

2. Rhamnosyl transferase LPS O antigen biosynthesis (ORLT)
   DTDP-L-rhamnose + Undecaprenyl-diphosphate-galactose => DTDP + H+ + Undecaprenyl-diphosphate-galactose-rhamnose  (cytosol)

3. Mannosyl transferase LPS O antigen biosynthesis (OMLT)
   GDP-D-mannose + Undecaprenyl-diphosphate-galactose-rhamnose => GDP + H+ + Undecaprenyl-diphosphate-galactose-rhamnose-mannose  (cytosol)

4. Abequosyl transferase LPS O antigen biosynthesis (OALT)
   Undecaprenyl-diphosphate-galactose-rhamnose-mannose + CDP-abequose => CDP + H+ + Undecaprenyl diphosphate galactose-rhamnose-mannose-abequose  (cytosol)